# Rnf19b
Organism: Rattus norvegicus (translated from human by orthology)
Evidence: text mining, prediction, high-throughput screens or automatic expansion of pathway diagrams; not curated as such by hand
Identifier: A0A0G2K6H9

Text-mined or predicted regulation:
1. E2f4 regulates transcription of Rnf19b [PAZAR, DoRothEA confidence D; PMID 21247883]
2. Gata2 (Endothelial transcription factor GATA-2) regulates transcription of Rnf19b [PAZAR, DoRothEA confidence D; PMID 21808000]
3. Transcription factors without a cited paper, each regulates transcription of Rnf19b: A0A8I5ZMQ8, Egr1, Esr1, Ets1, Foxa1, Gata3, Hnf4a, Prdm14, Tfap2c [PAZAR, DoRothEA confidence D]; Irf2 [ReMap, DoRothEA confidence D]